EMBL GEMs Pseudohongiella spirulinae KCTC 32221: Threonine and Lysine Metabolism
Organism: Pseudohongiella spirulinae KCTC 32221
12 reactions and 15 genes.
The model file names no subsystems; reactions are grouped by the subsystem or pathway that their identifiers have in BiGG, VMH, KEGG or MetaCyc, so a group may be only a fragment of its pathway.

- L-Aspartate 4-semialdehyde + NADP+ + Phosphate <=> 4-Phospho-L-aspartate + H+ + NADPH in the cytosol. Aspartate-semialdehyde dehydrogenase (EC 1.2.1.11), encoded by WP_058021935.1.
- L-Aspartate + ATP <=> 4-Phospho-L-aspartate + ADP in the cytosol. Aspartate kinase (EC 2.7.2.4), encoded by WP_058021406.1 or WP_058022262.1.
- L-Allo-threonine + NADP+ <=> L-2-Amino-3-oxobutanoate + H+ + NADPH in the cytosol. L-allo-threonine dehydrogenase (EC 1.1.1.381), encoded by WP_058021443.1 or WP_058021467.1.
- L-Aspartate 4-semialdehyde + Pyruvate => 2,3-Dihydrodipicolinate + H+ + 2 H2O in the cytosol. Dihydrodipicolinate synthase, encoded by WP_058022029.1.
- 2,3-Dihydrodipicolinate + H+ + NADPH => NADP+ + 2,3,4,5-Tetrahydrodipicolinate in the cytosol. Dihydrodipicolinate reductase (NADPH) (EC 1.3.1.26), encoded by WP_058022703.1.
- H2O + Succinyl-CoA + 2,3,4,5-Tetrahydrodipicolinate => CoA + N-Succinyl-2-L-amino-6-oxoheptanedioate in the cytosol. Tetrahydrodipicolinate succinylase (EC 2.3.1.117), encoded by WP_058021694.1.
- 2-Oxoglutarate + N-Succinyl-LL-2,6-diaminoheptanedioate <=> L-Glutamate + N-Succinyl-2-L-amino-6-oxoheptanedioate in the cytosol. Succinyldiaminopimelate transaminase (EC 2.6.1.17), encoded by WP_058023240.1.
- ATP + L-Homoserine => ADP + H+ + O-Phospho-L-homoserine in the cytosol. Homoserine kinase (EC 2.7.1.39), encoded by WP_058022931.1.
- H2O + O-Phospho-L-homoserine => Phosphate + L-Threonine in the cytosol. Threonine synthase (EC 4.2.3.1), encoded by WP_058021402.1.
- H2O + N-Succinyl-LL-2,6-diaminoheptanedioate => LL-2,6-Diaminoheptanedioate + Succinate in the cytosol. Succinyl-diaminopimelate desuccinylase (EC 3.5.1.18), encoded by WP_058020490.1 or WP_058021695.1.
- LL-2,6-Diaminoheptanedioate <=> Meso-2,6-Diaminoheptanedioate in the cytosol. Diaminopimelate epimerase (EC 5.1.1.7), encoded by WP_082627907.1.
- Meso-2,6-Diaminoheptanedioate + H+ => CO2 + L-Lysine in the cytosol. Diaminopimelate decarboxylase (EC 4.1.1.20), encoded by WP_058020611.1.

Genes: WP_058021935.1, WP_058021406.1, WP_058022262.1, WP_058021443.1, WP_058021467.1, WP_058020611.1, WP_082627907.1, WP_058022703.1, WP_058022029.1, WP_058022931.1, WP_058020490.1, WP_058021695.1, WP_058023240.1, WP_058021694.1, WP_058021402.1